Protein biosynthesis > translation elongation > eEF1 aminoacyl-tRNA binding factor activity > eEF1B eEF1A-GDP-recycling complex > component eEF1B-gamma
Marchantia polymorpha, MapMan bin assignment (PLAZA 5.0)

Identifier: 17.5.1.2.2
Parent bin: Protein biosynthesis > translation elongation > eEF1 aminoacyl-tRNA binding factor activity > eEF1B eEF1A-GDP-recycling complex

Genes assigned to this bin (1):
- Mapoly0062s0115
